Organism: Trochodendron aralioides
Source: MapMan bin assignment (PLAZA 5.0)

Genes assigned to this bin (1):
- TAR623G0731

MapMan bin: RNA processing > organelle machinery > RNA modification > C-to-U RNA editing > PPR-type RNA editing factor activities > RNA editing factor (MEF1)
Identifier: 16.11.3.3.4.3
Parent bin: RNA processing > organelle machinery > RNA modification > C-to-U RNA editing > PPR-type RNA editing factor activities
